MapMan bin: Protein modification > targeting peptide maturation > mitochondrion > MPP mitochondrial signal peptidase heterodimer
Species: Durio zibethinus
Database: MapMan bin assignment (PLAZA 5.0)
Identifier: 18.11.2.2
Parent bin: Protein modification > targeting peptide maturation > mitochondrion
Child terms with annotated genes: Protein modification > targeting peptide maturation > mitochondrion > MPP mitochondrial signal peptidase heterodimer > subunit alpha (4); Protein modification > targeting peptide maturation > mitochondrion > MPP mitochondrial signal peptidase heterodimer > subunit beta (3)

Protein modification > targeting peptide maturation > mitochondrion > MPP mitochondrial signal peptidase heterodimer > subunit alpha (4):
- Duzib187G0818
- Duzib168G1066
- Duzib150G0629
- Duzib192G0923

Protein modification > targeting peptide maturation > mitochondrion > MPP mitochondrial signal peptidase heterodimer > subunit beta (3):
- Duzib147G0263
- Duzib187G0484
- Duzib264G1042
